# Protein export - Akkermansia glycaniphila
KEGG pathway agl03060
Organism: Akkermansia glycaniphila (Prokaryotes > Bacteria > Verrucomicrobiota > Akkermansia)
Genes are placed on KEGG's reference pathway by orthology. The organism may not use every step.
Class: Genetic Information Processing > Folding, sorting and degradation

## Genes
* PYTT_0924: secy subunit domain [K03076]
* PYTT_1406: secg: preprotein translocase secg subunit [K03075]
* PYTT_1202: bacterial translocase secf protein signature [K12257]
* PYTT_0222: preprotein translocase yajc [K03210]
* PYTT_2071: 60kd inner membrane protein [K03217]
* PYTT_0297: seca: preprotein translocase seca subunit [K03070; EC 7.4.2.8]
* PYTT_0495: ffh: signal recognition particle protein [K03106; EC 3.6.5.4]
* PYTT_0382: ftsy: signal recognition particle-docking protein ftsy [K03110]
* PYTT_2368: tatae: twin arginine-targeting protein translocase tata/e family [K03116]
* PYTT_1903: sec-independent protein translocase protein (tatc) [K03118]
* PYTT_2047: peptidase s24/s26a/s26b/s26c [K03100; EC 3.4.21.89]
* PYTT_1568: signal peptidase (spase) ii [K03101; EC 3.4.23.36]
